Organism: Oryza brachyantha
Source: MapMan bin assignment (PLAZA 5.0)

Genes assigned to this bin (1):
- OB11G28280

MapMan bin: RNA biosynthesis > RNA polymerase II-dependent transcription > transcription co-activation > MEDIATOR complex > other components > component MED34
Identifier: 15.3.4.4.5.3
Parent bin: RNA biosynthesis > RNA polymerase II-dependent transcription > transcription co-activation > MEDIATOR complex > other components
